A KEGG organism pathway
Organism: Verrucomicrobium sp. GAS474 (Prokaryotes > Bacteria > Verrucomicrobiota > Verrucomicrobium)
The steps and any description are KEGG's general ones. This genome's genes are matched to them by orthology.

Genes:
  SAMN05444156_1639: D-alanyl-D-alanine dipeptidase [K08641; EC 3.4.13.22]
  SAMN05444156_3081: D-alanine-D-alanine ligase [K01921; EC 6.3.2.4]
  SAMN05444156_1486: alanine racemase [K01775; EC 5.1.1.1]
  SAMN05444156_3087: UDP-N-acetylmuramoyl-tripeptide--D-alanyl-D-alanine ligase [K01929; EC 6.3.2.10]
  SAMN05444156_3086: Phospho-N-acetylmuramoyl-pentapeptide-transferase [K01000; EC 2.7.8.13]
  SAMN05444156_3083: UDP-N-acetylglucosamine-N-acetylmuramylpentapeptide N-acetylglucosamine transferase [K02563; EC 2.4.1.227]

This pathway is Vancomycin resistance - Verrucomicrobium sp. GAS474.
KEGG pathway veg01502
Class: Human Diseases > Drug resistance: antimicrobial
